Acylcarnitine 12-hydroxyhexadecanoylcarnitine (SMP0124258, PW125714)

Organism: Homo sapiens
Category: Metabolite Pathway / Metabolic

Reactions among these elements
1. Malonyl-CoA => Acetyl-CoA + Carbon dioxide; catalyst: Malonyl-CoA decarboxylase, mitochondrial (MLYCD)
2. Acetyl-CoA + L-Carnitine <=> L-Acetylcarnitine + Coenzyme A; catalyst: Carnitine O-acetyltransferase (CRAT)
3. L-Acetylcarnitine + L-Carnitine => Acetyl-CoA + Coenzyme A; catalyst: Carnitine O-acetyltransferase (CRAT)
4. Acetyl-CoA => Malonyl-CoA; catalyst: Acetyl-CoA carboxylase 1 (ACACA)

Proteins
Carnitine O-palmitoyltransferase 1, liver isoform (CPT1A, P50416); Long-chain fatty acid transport protein 1 (SLC27A1, Q6PCB7); Mitochondrial carnitine/acylcarnitine carrier protein (SLC25A20, O43772); Long-chain-fatty-acid--CoA ligase 1 (ACSL1, P33121); Acetyl-CoA carboxylase 1 (ACACA, Q13085); Malonyl-CoA decarboxylase, mitochondrial (MLYCD, O95822); Carnitine O-palmitoyltransferase 2, mitochondrial (CPT2, P23786); Carnitine O-acetyltransferase (CRAT, P43155); Transporter

Genes in the diagram
SLC22A5

Compounds and other labels in the diagram
12-hydroxyhexadecanoic acid; Acetyl-CoA; Adenosine monophosphate; Adenosine triphosphate; Biotin; Carbon dioxide; Coenzyme A; Fatty Acids; L-Acetylcarnitine; L-Carnitine; Magnesium; Malonyl-CoA; Manganese; Pyrophosphate

Description
12-hydroxyhexadecanoylcarnitine is an acylcarnitine. The general role of acylcarnitines is to transport acyl-groups, organic acids and fatty acids, from the cytoplasm into the mitochondria so that they can be broken down to produce energy. As part of this process, 12-hydroxyhexadecanoic acid is first transported into the cell via the long-chain fatty acid transport protein 1 (FATP1). Once inside the cell it undergoes a reaction to form an acyl-CoA derivative called 12-hydroxyhexadecanoyl-CoA. This reaction is facilitated by the long-chain fatty-acid CoA ligase 1 protein, which adds a CoA moiety to appropriate acyl groups. Many acyl-CoA groups will then further react with other zwitterionic compounds such as carnitine (to form acylcarnitines) and amino acids (to form acyl amides). The carnitine needed to form acylcarnitines inside the cell is transported into the cell by the organic cation/carnitine transporter 2. In forming an acylcarnitine derivative, 12-hydroxyhexadecanoyl-CoA reacts with L-carnitine to form 12-hydroxyhexadecanoylcarnitine. This reaction is catalyzed by carnitine O-palmitoyltransferase. This enzyme resides in the mitochondrial outer membrane. While this reaction takes place, the 12-hydroxyhexadecanoylcarnitine is moved into the mitochondrial intermembrane space. Following the reaction, the newly synthesized acylcarnitine is transported into the mitochondrial matrix by a mitochondrial carnitine/acylcarnitine carrier protein found in the mitochondrial inner membrane. Once in the matrix, 12-hydroxyhexadecanoylcarnitine can react with the carnitine O-palmitoyltransferase 2 enzyme found in the mitochondrial inner membrane to once again form 12-hydroxyhexadecanoyl-CoA and L-carnitine. 12-hydroxyhexadecanoyl-CoA then enters into the mitochondrial beta-oxidation pathway to form aceytl-CoA. Acetyl-CoA can go on to enter the TCA cycle, or it can react with L-carnitine to form L-acetylcarnitine in a reaction catalyzed by Carnitine O-acetyltransferase. This reaction can occur in both directions, and L-acetylcarnitine and CoA can react to form acetyl-CoA and L-carnitine in certain circumstances. Finally, acetyl-CoA in the cytosol can be catalyzed by acetyl-CoA carboxylase 1 to form malonyl-CoA, which inhibits the action of carnitine O-palmitoyltransferase 1, thereby preventing 12-hydroxyhexadecanoylcarnitine from forming and thereby preventing it from being transported into the mitochondria.

References
PMID 1607358, PMID 8584017, PMID 14702039, PMID 12189492, PMID 7892212